# Protein digestion and absorption - Mirounga angustirostris (Northern elephant seal)
KEGG pathway mano04974
Organism: Mirounga angustirostris (Northern elephant seal) (Eukaryotes > Animals > Mammals > Carnivora)
Genes are placed on KEGG's reference pathway by orthology. The organism may not use every step.
Only part of this genome's gene assignments is listed here.
Class: Organismal Systems > Digestive system

Protein is a dietary component essential for nutritional homeostasis in humans. Normally, ingested protein undergoes a complex series of degradative processes following the action of gastric, pancreatic and small intestinal enzymes. The result of this proteolytic activity is a mixture of amino acids and small peptides. Amino acids (AAs) are transported into the enterocyte (intestinal epithelial cell) by a variety of AA transporters that are specific for cationic (basic) AA, neutral AA, and anionic (acidic) AA. Small peptides are absorbed into enterocytes by the PEPT1 transporter. Inside enterocytes peptides are hydrolyzed, and the resulting amino acids are released together with those absorbed by AA transporters into blood via multiple, basolateral, AA transporters. Hydrolysis-resistant peptides, however, are transported out of the cells by a basolateral peptide transporter that has not been identified molecularly.

[Genes]
DPP4 (123839360): dipeptidyl-peptidase 4 [K01278; EC 3.4.14.5]
PRCP (123857567): lysosomal Pro-X carboxypeptidase [K01285; EC 3.4.16.2]
CPB1 (123862919): carboxypeptidase B [K01291; EC 3.4.17.2]
CPA2 (123835309): carboxypeptidase A2 [K01298; EC 3.4.17.15]
CPB2 (123838600): carboxypeptidase B2 [K01300; EC 3.4.17.20]
123860431: pancreatic endopeptidase E [K01345; EC 3.4.21.70]
MME (123863691): neprilysin [K01389; EC 3.4.24.11]
MEP1A (123836960): meprin A [K01395; EC 3.4.24.18]
FXYD2 (123857773): sodium/potassium-transporting ATPase subunit gamma (FXYD domain-containing ion transport regulator 2) [K01538]
ATP1B1 (123846263): sodium/potassium-transporting ATPase subunit beta [K01540]
ATP1B4 (123849301): sodium/potassium-transporting ATPase subunit beta [K01540]
ATP1B2 (123853602): sodium/potassium-transporting ATPase subunit beta [K01540]
123862407: sodium/potassium-transporting ATPase subunit beta [K01540]
ATP1B3 (123863760): sodium/potassium-transporting ATPase subunit beta [K01540]
KCNK5 (123837708): potassium channel subfamily K member 5 [K04916]
KCNQ1 (123856846): potassium voltage-gated channel KQT-like subfamily member 1 [K04926]
KCNJ13 (123838723): potassium inwardly-rectifying channel subfamily J member 13 [K05006]
SLC6A19 (123853697): solute carrier family 6 (neurotransmitter transporter) member 19 [K05334]
SLC1A5 (123855795): solute carrier family 1 (neutral amino acid transporter), member 5 [K05616]
SLC8A1 (123851014): solute carrier family 8 (sodium/calcium exchanger) [K05849]
SLC8A2 (123855812): solute carrier family 8 (sodium/calcium exchanger) [K05849]
SLC8A3 (123861738): solute carrier family 8 (sodium/calcium exchanger) [K05849]
COL1A2 (123835558): collagen type I alpha [K06236]
COL1A1 (123854117): collagen type I alpha [K06236]
COL4A3 (123838779): collagen type IV alpha [K06237]
COL4A4 (123838783): collagen type IV alpha [K06237]
COL4A2 (123839894): collagen type IV alpha [K06237]
COL4A1 (123839896): collagen type IV alpha [K06237]
COL4A6 (123848662): collagen type IV alpha [K06237]
COL4A5 (123848670): collagen type IV alpha [K06237]
COL6A3 (123838683): collagen type VI alpha [K06238]
123862939: collagen type VI alpha [K06238]
COL6A2 (123863124): collagen type VI alpha [K06238]
COL6A1 (123863126): collagen type VI alpha [K06238]
COL6A6 (123863830): collagen type VI alpha [K06238]
COL6A5 (123863833): collagen type VI alpha [K06238]
SLC3A2 (123857045): solute carrier family 3, member 2 [K06519]
COL18A1 (123863129): collagen type XVIII alpha [K06823]
COL17A1 (123845549): collagen type XVII alpha [K07603]
COL9A1 (123837843): collagen type IX alpha [K08131]
COL9A2 (123859745): collagen type IX alpha [K08131]
COL14A1 (123858768): collagen type XIV alpha [K08133]
SLC16A10 (123836354): MFS transporter, MCT family, solute carrier family 16 (monocarboxylic acid transporters), member 10 [K08187]
CPA3 (123834641): carboxypeptidase A3 [K08780; EC 3.4.17.1]
SLC9A3 (123853704): solute carrier family 9 (sodium/hydrogen exchanger), member 3 [K12040]
SLC7A8 (123861442): solute carrier family 7 (L-type amino acid transporter), member 8 [K13781]
SLC7A9 (123854985): solute carrier family 7 (L-type amino acid transporter), member 9/15 [K13868]
135361829: solute carrier family 7 (L-type amino acid transporter), member 9/15 [K13868]
SLC15A1 (123839859): solute carrier family 15 (oligopeptide transporter), member 1 [K14206]
SLC38A2 (123843817): solute carrier family 38 (sodium-coupled neutral amino acid transporter), member 2 [K14207]
SLC36A3 (123835516): solute carrier family 36 (proton-coupled amino acid transporter) [K14209]
SLC36A4 (123857606): solute carrier family 36 (proton-coupled amino acid transporter) [K14209]
SLC36A1 (123863115): solute carrier family 36 (proton-coupled amino acid transporter) [K14209]
123863139: solute carrier family 36 (proton-coupled amino acid transporter) [K14209]
SLC3A1 (123851360): solute carrier family 3 (neutral and basic amino acid transporter), member 1 [K14210]
COL13A1 (123846505): collagen type XIII alpha [K16617]
COL22A1 (123858545): collagen type XXII alpha [K16630]
COL2A1 (123839150): collagen type II alpha [K19719]
COL25A1 (123848328): collagen type XXV alpha [K24356]
